Organism: Cucumis sativus L.
Source: MapMan bin assignment (PLAZA 5.0)

Genes assigned to this bin (5):
CsaV3_2G016780, CsaV3_6G043150, CsaV3_6G043170, CsaV3_6G043140, CsaV3_4G034130

MapMan bin: Phytohormone action > signalling peptides > NCRP (non-cysteine-rich-peptide) category > CEP-peptide activity > CEP-precursor polypeptide
Identifier: 11.10.1.3.1
Parent bin: Phytohormone action > signalling peptides > NCRP (non-cysteine-rich-peptide) category > CEP-peptide activity
